Lipopolysaccharide biosynthesis - Chromobacterium haemolyticum
KEGG pathway chae00540
Organism: Chromobacterium haemolyticum (Prokaryotes > Bacteria > Betaproteobacteria > Chromobacterium)
Derived from the reference map by orthology, which does not show that the pathway is active here.
Class: Metabolism > Glycan biosynthesis and metabolism

KDO2-lipid A biosynthesis, Raetz pathway, LpxL-LpxM type (module M00060, partly present)
Step 1: UDP-N-acetyl-alpha-D-glucosamine => UDP-3-O-(3-hydroxytetradecanoyl)-N-acetylglucosamine. (3R)-3-Hydroxytetradecanoyl-[acyl-carrier protein] + UDP-N-acetyl-alpha-D-glucosamine <=> Acyl-carrier protein + UDP-3-O-(3-hydroxytetradecanoyl)-N-acetylglucosamine (R04567, EC 2.3.1.129). Catalysed by UDP-N-acetylglucosamine acyltransferase: lpxA (CH06BL_16100).
Step 2: UDP-3-O-(3-hydroxytetradecanoyl)-N-acetylglucosamine => UDP-3-O-(3-hydroxytetradecanoyl)-D-glucosamine. UDP-3-O-(3-hydroxytetradecanoyl)-N-acetylglucosamine + H2O <=> UDP-3-O-(3-hydroxytetradecanoyl)-D-glucosamine + Acetate (R04587, EC 3.5.1.108). Catalysed by UDP-3-O-[3-hydroxymyristoyl] N-acetylglucosamine deacetylase: lpxC (CH06BL_02510).
Step 3: UDP-3-O-(3-hydroxytetradecanoyl)-D-glucosamine => UDP-2,3-bis(3-hydroxytetradecanoyl)glucosamine. UDP-3-O-(3-hydroxytetradecanoyl)-D-glucosamine + (3R)-3-Hydroxytetradecanoyl-[acyl-carrier protein] <=> UDP-2,3-bis(3-hydroxytetradecanoyl)glucosamine + Acyl-carrier protein (R04550, EC 2.3.1.191). Catalysed by UDP-3-O-[3-hydroxymyristoyl] glucosamine N-acyltransferase: lpxD (CH06BL_16080).
Step 4: UDP-2,3-bis(3-hydroxytetradecanoyl)glucosamine => Lipid X. UDP-2,3-bis(3-hydroxytetradecanoyl)glucosamine + H2O <=> UMP + Lipid X (R04549, EC 3.6.1.54). Catalysed by UDP-2,3-diacylglucosamine hydrolase: lpxH (CH06BL_29380).
Step 5: UDP-2,3-bis(3-hydroxytetradecanoyl)glucosamine + Lipid X => Lipid A disaccharide. UDP-2,3-bis(3-hydroxytetradecanoyl)glucosamine + Lipid X <=> UDP + Lipid A disaccharide (R04606, EC 2.4.1.182). Catalysed by lipid-A-disaccharide synthase: lpxB (CH06BL_16110).
Step 6: Lipid A disaccharide => 2,3,2'3'-Tetrakis(3-hydroxytetradecanoyl)-D-glucosaminyl-1,6-beta-D-glucosamine 1,4'-bisphosphate. ATP + Lipid A disaccharide <=> ADP + 2,3,2'3'-Tetrakis(3-hydroxytetradecanoyl)-D-glucosaminyl-1,6-beta-D-glucosamine 1,4'-bisphosphate (R04657, EC 2.7.1.130). Catalysed by tetraacyldisaccharide 4'-kinase: lpxK (CH06BL_08240).
Step 7: 2,3,2'3'-Tetrakis(3-hydroxytetradecanoyl)-D-glucosaminyl-1,6-beta-D-glucosamine 1,4'-bisphosphate => 3-Deoxy-D-manno-octulosonyl-lipid IV(A). 2,3,2'3'-Tetrakis(3-hydroxytetradecanoyl)-D-glucosaminyl-1,6-beta-D-glucosamine 1,4'-bisphosphate + CMP-3-deoxy-D-manno-octulosonate <=> 3-Deoxy-D-manno-octulosonyl-lipid IV(A) + CMP (R04658, EC 2.4.99.12). Catalysed by 3-deoxy-D-manno-octulosonic-acid transferase: kdtA (CH06BL_47050).
Step 8: 3-Deoxy-D-manno-octulosonyl-lipid IV(A) => KDO2-lipid IVA. 3-Deoxy-D-manno-octulosonyl-lipid IV(A) + CMP-3-deoxy-D-manno-octulosonate <=> KDO2-lipid IVA + CMP (R05074, EC 2.4.99.13). Catalysed by 3-deoxy-D-manno-octulosonic-acid transferase: kdtA.
Step 9: KDO2-lipid IVA => Lauroyl-KDO2-lipid IV(A). Dodecanoyl-[acyl-carrier protein] + KDO2-lipid IVA <=> Lauroyl-KDO2-lipid IV(A) + Acyl-carrier protein (R05146, EC 2.3.1.241). Catalysed by Kdo2-lipid IVA lauroyltransferase/acyltransferase: CH06BL_36410.
Step 10: Lauroyl-KDO2-lipid IV(A) => KDO2-lipid A. Reaction R05075. No gene is listed for this step.

Further reactions
* Lipid IIA => Lipid IIB. Palmitoylphosphatidylcholine + Lipid IIA <=> 2-Acyl-sn-glycero-3-phosphocholine + Lipid IIB (R12206, EC 2.3.1.251). Catalysed by lipid IVA palmitoyltransferase: pagP (CH06BL_44260).
* 2,3,2'3'-Tetrakis(3-hydroxytetradecanoyl)-D-glucosaminyl-1,6-beta-D-glucosamine 1,4'-bisphosphate => Lipid IVB. Palmitoylphosphatidylcholine + 2,3,2'3'-Tetrakis(3-hydroxytetradecanoyl)-D-glucosaminyl-1,6-beta-D-glucosamine 1,4'-bisphosphate <=> 2-Acyl-sn-glycero-3-phosphocholine + Lipid IVB (R12187, EC 2.3.1.251). Catalysed by lipid IVA palmitoyltransferase: pagP.
* Deacyl-lipid IVA => Deacyl-lipid IVB. Palmitoylphosphatidylcholine + Deacyl-lipid IVA <=> 2-Acyl-sn-glycero-3-phosphocholine + Deacyl-lipid IVB (R12200, EC 2.3.1.251). Catalysed by lipid IVA palmitoyltransferase: pagP.
* KDO2-lipid A => (S)-2-Hydroxymyristate-modified lipid A. KDO2-lipid A + 2-Oxoglutarate + Oxygen <=> (S)-2-Hydroxymyristate-modified lipid A + Succinate + CO2 (R12210, EC 1.14.11.-). Catalysed by beta-hydroxylase: lpxO1 (CH06BL_23550).
* KDO2-lipid A => C16-KDO2-lipid A. Palmitoylphosphatidylcholine + KDO2-lipid A <=> 2-Acyl-sn-glycero-3-phosphocholine + C16-KDO2-lipid A (R12211, EC 2.3.1.251). Catalysed by lipid IVA palmitoyltransferase: pagP.
* Octadecanoyl-[acyl-carrier protein] + H. pylori KDO2-lipid IVA <=> Stearoyl-KDO2-lipid IVA + Acyl-carrier protein (R12193, EC 2.3.1.-). Catalysed by Kdo2-lipid IVA lauroyltransferase/acyltransferase: CH06BL_36410.
* 3-Deoxy-D-manno-octulosonyl-lipid IV(A) + CMP-3-deoxy-D-manno-octulosonate <=> Di[3-deoxy-D-manno-octulosonyl]-lipid IV(A) + CMP (R06285, EC 2.4.99.13). Catalysed by 3-deoxy-D-manno-octulosonic-acid transferase: kdtA.

Other genes on the map
* CH06BL_36400: lipid
* rfaC (CH06BL_47040): lipopolysaccharide heptosyltransferase I [K02841; EC 2.4.99.23]
* rfaF (CH06BL_17650): lipopolysaccharide heptosyltransferase II [K02843; EC 2.4.99.24]
* CH06BL_40970: putative lipopolysaccharide heptosyltransferase III [K02849; EC 2.4.99.25]
* CH06BL_40960: glycosyl transferase family 1 [K02844; EC 2.4.1.-]
